MapMan bin: RNA processing > pre-RNA splicing > U2-type-intron-specific major spliceosome > U2 small nuclear ribonucleoprotein particle (snRNP)
Species: Chenopodium quinoa
Database: MapMan bin assignment (MapMan store resource 546)
Identifier: 16.1.1.2
Parent bin: RNA processing > pre-RNA splicing > U2-type-intron-specific major spliceosome
Child terms with annotated genes: RNA processing > pre-RNA splicing > U2-type-intron-specific major spliceosome > U2 small nuclear ribonucleoprotein particle (snRNP) > protein factor (U2A) (2); RNA processing > pre-RNA splicing > U2-type-intron-specific major spliceosome > U2 small nuclear ribonucleoprotein particle (snRNP) > U2AF pre-RNA splicing auxiliary factor heterodimer (12); RNA processing > pre-RNA splicing > U2-type-intron-specific major spliceosome > U2 small nuclear ribonucleoprotein particle (snRNP) > protein factor (U2B) (2); RNA processing > pre-RNA splicing > U2-type-intron-specific major spliceosome > U2 small nuclear ribonucleoprotein particle (snRNP) > splicing factor 3A complex (15); RNA processing > pre-RNA splicing > U2-type-intron-specific major spliceosome > U2 small nuclear ribonucleoprotein particle (snRNP) > splicing factor 3B complex (20); RNA processing > pre-RNA splicing > U2-type-intron-specific major spliceosome > U2 small nuclear ribonucleoprotein particle (snRNP) > pre-mRNA splicing factor (SPF30) (2); RNA processing > pre-RNA splicing > U2-type-intron-specific major spliceosome > U2 small nuclear ribonucleoprotein particle (snRNP) > pre-mRNA splicing factor (SPF31) (2); RNA processing > pre-RNA splicing > U2-type-intron-specific major spliceosome > U2 small nuclear ribonucleoprotein particle (snRNP) > pre-mRNA splicing factor (SFPS/DRT111) (2); RNA processing > pre-RNA splicing > U2-type-intron-specific major spliceosome > U2 small nuclear ribonucleoprotein particle (snRNP) > pre-mRNA splicing factor (SF1) (2); RNA processing > pre-RNA splicing > U2-type-intron-specific major spliceosome > U2 small nuclear ribonucleoprotein particle (snRNP) > snRNP-associated protein (SR140) (2)

RNA processing > pre-RNA splicing > U2-type-intron-specific major spliceosome > U2 small nuclear ribonucleoprotein particle (snRNP) > protein factor (U2A) (2):
- aur62020276-ra
- aur62037729-ra

RNA processing > pre-RNA splicing > U2-type-intron-specific major spliceosome > U2 small nuclear ribonucleoprotein particle (snRNP) > U2AF pre-RNA splicing auxiliary factor heterodimer (12):
aur62003179-ra aur62006253-ra aur62007999-ra aur62010027-ra aur62013017-ra aur62014796-ra aur62016983-ra aur62023944-ra aur62028504-ra aur62033586-ra aur62038295-ra aur62041413-ra

RNA processing > pre-RNA splicing > U2-type-intron-specific major spliceosome > U2 small nuclear ribonucleoprotein particle (snRNP) > protein factor (U2B) (2):
aur62009712-ra, aur62036233-ra

RNA processing > pre-RNA splicing > U2-type-intron-specific major spliceosome > U2 small nuclear ribonucleoprotein particle (snRNP) > splicing factor 3A complex (15):
aur62019377-ra, aur62031016-ra, aur62012853-ra, aur62026953-ra, aur62043819-ra, aur62031013-ra, aur62012173-ra, aur62019431-ra, aur62034796-ra, aur62043425-ra, aur62007347-ra, aur62002724-ra, aur62006111-ra, aur62022810-ra, aur62002723-ra

RNA processing > pre-RNA splicing > U2-type-intron-specific major spliceosome > U2 small nuclear ribonucleoprotein particle (snRNP) > splicing factor 3B complex (20):
- aur62001628-ra
- aur62002317-ra
- aur62002616-ra
- aur62003178-ra
- aur62004235-ra
- aur62007850-ra
- aur62007997-ra
- aur62013613-ra
- aur62013740-ra
- aur62014781-ra
- aur62016968-ra
- aur62020151-ra
- aur62022537-ra
- aur62023411-ra
- aur62023868-ra
- aur62026315-ra
- aur62026510-ra
- aur62032335-ra
- aur62035965-ra
- aur62044277-ra

RNA processing > pre-RNA splicing > U2-type-intron-specific major spliceosome > U2 small nuclear ribonucleoprotein particle (snRNP) > pre-mRNA splicing factor (SPF30) (2):
aur62043876-ra, aur62032450-ra

RNA processing > pre-RNA splicing > U2-type-intron-specific major spliceosome > U2 small nuclear ribonucleoprotein particle (snRNP) > pre-mRNA splicing factor (SPF31) (2):
- aur62001557-ra
- aur62020223-ra

RNA processing > pre-RNA splicing > U2-type-intron-specific major spliceosome > U2 small nuclear ribonucleoprotein particle (snRNP) > pre-mRNA splicing factor (SFPS/DRT111) (2):
- aur62027340-ra
- aur62042519-ra

RNA processing > pre-RNA splicing > U2-type-intron-specific major spliceosome > U2 small nuclear ribonucleoprotein particle (snRNP) > pre-mRNA splicing factor (SF1) (2):
aur62003728-ra, aur62016572-ra

RNA processing > pre-RNA splicing > U2-type-intron-specific major spliceosome > U2 small nuclear ribonucleoprotein particle (snRNP) > snRNP-associated protein (SR140) (2):
- aur62042299-ra
- aur62040507-ra
